Organism: Lachnoclostridium phytofermentans ISDg, genome GCF_000018685.1 (Clostridia); 1 of 2 orthologous groups of one pathway present.

- AdhE, Succinate-semialdehyde dehydrogenase (COG1012; EC 1.2.1.16): CPHY_RS05085 (WP_012198985.1, 492 aa), CPHY_RS06200 (WP_012199204.1, 462 aa), CPHY_RS07385 (WP_012199445.1, 511 aa), CPHY_RS07445 (WP_012199457.1, 515 aa), CPHY_RS12485 (WP_049762380.1, 477 aa), CPHY_RS13640 (WP_012200655.1, 495 aa), CPHY_RS15765 (WP_012201049.1, 461 aa), CPHY_RS20310 (WP_012201919.1, 872 aa)
  (1) succinate semialdehyde + NADP(+) + H2O = succinate + NADPH + 2 H(+). (2) succinate semialdehyde + NAD(+) + H2O = succinate + NADH + 2 H(+)
Not found in this genome: PutA (COG0506)

Pathway or system: Proline degradation.
